Organism: Desulfurispirillum indicum S5, genome GCF_000177635.2 (Other_Bacteria); 1 of 2 orthologous groups of one pathway present.

- AdhE, Succinate-semialdehyde dehydrogenase (COG1012; EC 1.2.1.16): SELIN_RS06220 (WP_013505814.1, 474 aa)
  (1) succinate semialdehyde + NADP(+) + H2O = succinate + NADPH + 2 H(+). (2) succinate semialdehyde + NAD(+) + H2O = succinate + NADH + 2 H(+)
Not found in this genome: PutA (COG0506)

Pathway or system: Proline degradation.
